Ribosome - Pelecanus crispus (Dalmatian pelican)
KEGG pathway pcri03010
Organism: Pelecanus crispus (Dalmatian pelican) (Eukaryotes > Animals > Birds > other Neoaves)
Projected from a reference pathway through KEGG orthologs, so not all of it need apply to this organism.
Class: Genetic Information Processing > Translation

## Genes
- RPSA (104028480): 40S ribosomal protein SA isoform X1 [K02998]
- RPS2 (104024786): 40S ribosomal protein S2 [K02981]
- RPS3A (104025654): 40S ribosomal protein S3a [K02984]
- RPS4X (104030441): 40S ribosomal protein S4 [K02987]
- RPS5 (104026328): 40S ribosomal protein S5 [K02989]
- RPS6 (104026212): 40S ribosomal protein S6 [K02991]
- RPS7 (104027399): 40S ribosomal protein S7 [K02993]
- RPS8 (104028431): 40S ribosomal protein S8 [K02995]
- RPS10 (104026683): 40S ribosomal protein S10 isoform X1 [K02947]
- RPS11 (104038487): 40S ribosomal protein S11 [K02949]
- RPS12 (104025195): 40S ribosomal protein S12 [K02951]
- RPS13 (104028666): 40S ribosomal protein S13 [K02953]
- RPS14 (104034662): 40S ribosomal protein S14 [K02955]
- RPS15 (104039030): LOW QUALITY PROTEIN: 40S ribosomal protein S15 [K02958]
- RPS15A (104036111): 40S ribosomal protein S15a [K02957]
- RPS16 (104024979): 40S ribosomal protein S16 [K02960]
- RPS17 (104025449): 40S ribosomal protein S17 [K02962]
- RPS20 (104023889): 40S ribosomal protein S20 [K02969]
- RPS21 (104032801): LOW QUALITY PROTEIN: 40S ribosomal protein S21-like [K02971]
- RPS23 (104025585): 40S ribosomal protein S23 [K02973]
- RPS24 (104034215): 40S ribosomal protein S24 isoform X1 [K02974]
- RPS25 (104026118): 40S ribosomal protein S25 [K02975]
- RPS26 (104027659): 40S ribosomal protein S26 [K02976]
- RPS27L (104028011): 40S ribosomal protein S27-like [K02978]
- RPS27A (104030846): ubiquitin-40S ribosomal protein S27a [K02977]
- RACK1 (104037629): guanine nucleotide-binding protein subunit beta-2-like 1 [K14753]
- MRPS2 (104026124): 28S ribosomal protein S2, mitochondrial [K02967]
- MRPS6 (104027331): 28S ribosomal protein S6, mitochondrial [K02990]
- MRPS7 (104025214): 28S ribosomal protein S7, mitochondrial [K02992]
- MRPS9 (104038278): 28S ribosomal protein S9, mitochondrial isoform X1 [K02996]
- MRPS10 (104037025): 28S ribosomal protein S10, mitochondrial [K02946]
- MRPS11 (104038771): 28S ribosomal protein S11, mitochondrial [K02948]
- MRPS14 (104025501): 28S ribosomal protein S14, mitochondrial [K02954]
- MRPS15 (104028460): 28S ribosomal protein S15, mitochondrial [K02956]
- MRPS17 (104033941): 28S ribosomal protein S17, mitochondrial [K02961]
- MRPS18C (104029249): 28S ribosomal protein S18c, mitochondrial [K02963]
- MRPS18A (104031541): 28S ribosomal protein S18a, mitochondrial [K02963]
- MRPS22 (104037699): 28S ribosomal protein S22, mitochondrial [K17401]
- MRPS23 (104026611): 28S ribosomal protein S23, mitochondrial [K17402]
- MRPS25 (104030228): 28S ribosomal protein S25, mitochondrial [K17404]
- MRPS27 (104025086): 28S ribosomal protein S27, mitochondrial [K17406]
- DAP3 (104024858): 28S ribosomal protein S29, mitochondrial [K17408]
- MRPS30 (104036672): 28S ribosomal protein S30, mitochondrial [K17409]
- MRPS33 (104027153): 28S ribosomal protein S33, mitochondrial [K17411]
- MRPS34 (104037682): 28S ribosomal protein S34, mitochondrial [K17412]
- MRPS35 (104030267): 28S ribosomal protein S35, mitochondrial [K17413]
- KGD4 (104026546): 28S ribosomal protein S36, mitochondrial [K17414]
- AURKAIP1 (104029437): aurora kinase A-interacting protein [K16830]
- PTCD3 (104027045): pentatricopeptide repeat domain-containing protein 3, mitochondrial [K17659]
- RPL3 (104024843): 60S ribosomal protein L3 [K02925]
- RPL3L (104034007): 60S ribosomal protein L3-like [K02925]
- RPL4 (104023943): 60S ribosomal protein L4 [K02930]
- RPL5 (104038415): 60S ribosomal protein L5 [K02932]
- RPL6 (104024699): 60S ribosomal protein L6 [K02934]
- RPL7 (104037254): 60S ribosomal protein L7 [K02937]
- RPL7A (104024965): 60S ribosomal protein L7a [K02936]
- RPL8 (104024731): 60S ribosomal protein L8 [K02938]
- RPL9 (104026097): 60S ribosomal protein L9 [K02940]
- RPL10A (104024638): 60S ribosomal protein L10a [K02865]
- RPL11 (104025411): 60S ribosomal protein L11 [K02868]
- RPL12 (104025517): 60S ribosomal protein L12 [K02870]
- RPL13 (104029567): LOW QUALITY PROTEIN: 60S ribosomal protein L13 [K02873]
- RPL14 (104025152): 60S ribosomal protein L14 [K02875]
- RPL15 (104025141): 60S ribosomal protein L15 isoform X1 [K02877]
- RPL17 (104025723): 60S ribosomal protein L17 [K02880]
- RPL18A (104031986): 60S ribosomal protein L18a [K02882]
- RPL19 (104025055): 60S ribosomal protein L19 [K02885]
- RPL21 (104036363): 60S ribosomal protein L21 [K02889]
- RPL22 (104024164): 60S ribosomal protein L22 [K02891]
- RPL22L1 (104025846): 60S ribosomal protein L22-like 1 [K02891]
- RPL23 (104025628): 60S ribosomal protein L23 [K02894]
- RPL23A (104031900): LOW QUALITY PROTEIN: 60S ribosomal protein L23a [K02893]
- RPL24 (104025228): 60S ribosomal protein L24 [K02896]
- RSL24D1 (104025686): probable ribosome biogenesis protein RLP24 [K02896]
- RPL26L1 (104025383): 60S ribosomal protein L26 [K02898]
- RPL27 (104037273): 60S ribosomal protein L27 [K02901]
- RPL27A (104024250): 60S ribosomal protein L27a [K02900]
- RPL30 (104037545): 60S ribosomal protein L30 [K02908]
- RPL31 (104039064): 60S ribosomal protein L31 [K02910]
- RPL32 (104032241): 60S ribosomal protein L32 [K02912]
- RPL34 (104026161): 60S ribosomal protein L34 [K02915]
- RPL35 (104030796): 60S ribosomal protein L35 [K02918]
- RPL35A (104032611): 60S ribosomal protein L35a [K02917]
- RPL36 (104034832): 60S ribosomal protein L36 [K02920]
- RPL37 (104026099): 60S ribosomal protein L37 [K02922]
- RPL37A (104025974): 60S ribosomal protein L37a [K02921]
- RPL39 (104029941): 60S ribosomal protein L39 [K02924]
- RPL36A (104025957): 60S ribosomal protein L36a [K02929]
- RPLP0 (104024706): 60S acidic ribosomal protein P0 [K02941]
- RPLP2 (104024277): 60S acidic ribosomal protein P2 [K02943]
- MRPL1 (104026024): 39S ribosomal protein L1, mitochondrial [K02863]
- MRPL3 (104025556): 39S ribosomal protein L3, mitochondrial [K02906]
- MRPL10 (104024008): 39S ribosomal protein L10, mitochondrial [K02864]
- MRPL13 (104035294): 39S ribosomal protein L13, mitochondrial [K02871]
- MRPL14 (104030440): 39S ribosomal protein L14, mitochondrial [K02874]
- MRPL15 (104030884): 39S ribosomal protein L15, mitochondrial [K02876]
- MRPL16 (104023914): 39S ribosomal protein L16, mitochondrial [K02878]
- MRPL17 (104027842): 39S ribosomal protein L17, mitochondrial [K02879]
- MRPL18 (104024634): 39S ribosomal protein L18, mitochondrial [K02881]
- MRPL19 (104031490): 39S ribosomal protein L19, mitochondrial [K02884]
- MRPL20 (104026042): 39S ribosomal protein L20, mitochondrial [K02887]
- MRPL21 (104036175): 39S ribosomal protein L21, mitochondrial [K02888]
- MRPL22 (104035907): 39S ribosomal protein L22, mitochondrial isoform X1 [K02890]
- MRPL23 (104034712): 39S ribosomal protein L23, mitochondrial-like [K02892]
- MRPL27 (104026255): 39S ribosomal protein L27, mitochondrial [K02899]
- MRPL28 (104029226): 39S ribosomal protein L28, mitochondrial [K02902]
- MRPL30 (104025399): 39S ribosomal protein L30, mitochondrial [K02907]
- MRPL32 (104027970): 39S ribosomal protein L32, mitochondrial [K02911]
- MRPL33 (104028448): 39S ribosomal protein L33, mitochondrial [K02913]
- MRPL34 (104024928): 39S ribosomal protein L34, mitochondrial [K02914]
- MRPL35 (104035179): 39S ribosomal protein L35, mitochondrial [K02916]
- MRPL37 (104035632): 39S ribosomal protein L37, mitochondrial [K17418]
- MRPL38 (104031396): 39S ribosomal protein L38, mitochondrial [K17419]
- MRPL39 (104030335): 39S ribosomal protein L39, mitochondrial [K17420]
- MRPL40 (104025249): 39S ribosomal protein L40, mitochondrial [K17421]
- MRPL41 (104024362): 39S ribosomal protein L41, mitochondrial [K17422]
- MRPL44 (104030279): LOW QUALITY PROTEIN: 39S ribosomal protein L44, mitochondrial [K17425; EC 3.1.26.-]
- MRPL45 (104031533): 39S ribosomal protein L45, mitochondrial [K17426]
- MRPL46 (104033764): LOW QUALITY PROTEIN: 39S ribosomal protein L46, mitochondrial [K17427]
- MRPL47 (104035043): 39S ribosomal protein L47, mitochondrial [K17428]
- MRPL48 (104037110): 39S ribosomal protein L48, mitochondrial [K17429]
- MRPL50 (104029060): 39S ribosomal protein L50, mitochondrial [K17431]
- MRPL51 (104025356): LOW QUALITY PROTEIN: 39S ribosomal protein L51, mitochondrial [K17432]
- MRPL53 (104026720): 39S ribosomal protein L53, mitochondrial [K17434]
- MRPL54 (104026351): 39S ribosomal protein L54, mitochondrial [K17435]
- MRPL57 (104033878): ribosomal protein 63, mitochondrial [K29076]
- MRPL58 (104026278): peptidyl-tRNA hydrolase ICT1, mitochondrial [K15033; EC 3.1.1.29]
